# Bifidobacterium longum subsp. longum CCUG30698

Carbohydrate-active enzymes of this genome, by CAZy family (locus or protein name [GenBank protein]).
Taxonomy ID: 1679
Lineage: cellular organisms; Bacteria; Bacillati; Actinomycetota; Actinomycetes; Bifidobacteriales; Bifidobacteriaceae; Bifidobacterium; Bifidobacterium longum
Glycoside Hydrolases (GH) in 70 proteins; GlycosylTransferases (GT) in 27 proteins; Carbohydrate Esterases (CE) in 2 proteins; Carbohydrate-Binding Modules (CBM) in 12 proteins

GH2
  BBL306_0653 [ALO74182.1]
  BBL306_0557 (fragment) [ALO74086.1]
GH3
  BBL306_1736 (fragment) [ALO75265.1]
  BBL306_0604 [ALO74133.1]
  BBL306_1347 [ALO74876.1]
  BBL306_1731 [ALO75260.1]
GH5
  BBL306_1348 [ALO74877.1]
  BBL306_1734 [ALO75263.1]
GH13
  BBL306_0102 [ALO73631.1]
  BBL306_0106 (fragment) [ALO73635.1]
  BBL306_1927 [ALO75456.1]
  BBL306_0227 [ALO73756.1]
  BBL306_0727 [ALO74256.1]
  BBL306_1518 (fragment) [ALO75047.1]
  BBL306_0105 (fragment) [ALO73634.1]
  BBL306_0096 [ALO73625.1]
  BBL306_1929 [ALO75458.1]
GH18+CBM5
  BBL306_1850 [ALO75379.1]
GH20
  BBL306_1845 [ALO75374.1]
GH25
  BBL306_1175 [ALO74704.1]
GH27
  BBL306_1430 [ALO74959.1]
GH30+CBM13
  BBL306_1413 [ALO74942.1]
GH31
  BBL306_0087 (fragment) [ALO73616.1]
  BBL306_1847 [ALO75376.1]
  BBL306_0109 [ALO73638.1]
GH32
  BBL306_1894 [ALO75423.1]
  BBL306_0396 [ALO73925.1]
GH36
  BBL306_1941 [ALO75470.1]
  BBL306_1928 [ALO75457.1]
GH38
  BBL306_1352 [ALO74881.1]
  BBL306_1353 [ALO74882.1]
GH42
  BBL306_0655 (fragment) [ALO74184.1]
  BBL306_0466 [ALO73995.1]
  BBL306_0345 [ALO73874.1]
GH43
  BBL306_1435 [ALO74964.1]
  BBL306_1401 [ALO74930.1]
  BBL306_1439 [ALO74968.1]
  BBL306_1436 [ALO74965.1]
  BBL306_0194 [ALO73723.1]
  BBL306_1402 [ALO74931.1]
  BBL306_1403 [ALO74932.1]
  BBL306_1414 [ALO74943.1]
  BBL306_1434 [ALO74963.1]
GH43+CBM22+CBM91
  BBL306_1528 (fragment) [ALO75057.1]
GH43+GH43
  BBL306_1405 [ALO74934.1]
  BBL306_1404 [ALO74933.1]
GH51
  BBL306_0468 [ALO73997.1]
  BBL306_1594 [ALO75123.1]
  BBL306_0497 [ALO74026.1]
  BBL306_1433 [ALO74962.1]
  BBL306_0085 [ALO73614.1]
GH53+CBM61
  BBL306_0347 [ALO73876.1]
GH77
  BBL306_1557 [ALO75086.1]
  BBL306_0104 [ALO73633.1]
GH85
  BBL306_1346 [ALO74875.1]
GH101+CBM32
  BBL306_0158 [ALO73687.1]
GH112
  BBL306_1620 [ALO75149.1]
GH121
  BBL306_0193 [ALO73722.1]
GH125
  BBL306_1343 [ALO74872.1]
GH127
  BBL306_0192 [ALO73721.1]
  BBL306_1427 [ALO74956.1]
GH129
  BBL306_0805 [ALO74334.1]
GH172
  BBL306_1933 [ALO75462.1]
  BBL306_0484 [ALO74013.1]
GH184
  BBL306_0740 [ALO74269.1]
GHnc
  BBL306_0372 [ALO73901.1]
GT2
  BBL306_1463 [ALO74992.1]
  BBL306_0409 (fragment) [ALO73938.1]
  BBL306_1957 [ALO75486.1]
  BBL306_1453 [ALO74982.1]
  BBL306_1654 [ALO75183.1]
  BBL306_0412 [ALO73941.1]
  BBL306_0176 [ALO73705.1]
  BBL306_0407 [ALO73936.1]
  BBL306_1849 [ALO75378.1]
  BBL306_0411 [ALO73940.1]
  BBL306_1833 [ALO75362.1]
  BBL306_1656 [ALO75185.1]
GT2+GT2+GT2
  BBL306_1460 [ALO74989.1]
GT4
  BBL306_0402 [ALO73931.1]
  BBL306_0404 [ALO73933.1]
  BBL306_0807 [ALO74336.1]
  BBL306_0400 (fragment) [ALO73929.1]
  BBL306_0533 [ALO74062.1]
  BBL306_0418 [ALO73947.1]
  BBL306_0410 [ALO73939.1]
GT28
  BBL306_1357 [ALO74886.1]
GT35
  BBL306_0039 [ALO73569.1]
GT51
  BBL306_0141 [ALO73670.1]
  BBL306_0383 [ALO73912.1]
GT119
  BBL306_1358 [ALO74887.1]
  BBL306_0049 [ALO73579.1]
GTnc
  BBL306_0626 [ALO74155.1]
CE9
  BBL306_1337 [ALO74866.1]
CEnc
  BBL306_0011 [ALO73541.1]
CBM22+GH43+CBM6
  BBL306_1527 [ALO75056.1]
CBM48+GH13
  BBL306_1560 [ALO75089.1]
  BBL306_0651 [ALO74180.1]
  BBL306_0634 [ALO74163.1]
CBM50
  BBL306_1370 [ALO74899.1]